Fatty acid oxidation in Helicobacter canis NCTC 12740
Subsystem of AGORA2 Helicobacter canis NCTC 12740, a genome-scale metabolic model of Helicobacter canis NCTC 12740, version 2.01. It holds 3 reactions and 4 genes.
Reactions are grouped by the subsystem they have in other AGORA2 strains.

reaction | equation | compartment | EC | gene rule | PMID
Acetyl Coenzyme A Carboxylase | Acetyl-CoA + ATP + Bicarbonate -> ADP + proton + Malonyl-CoA + hydrogenphosphate | cytoplasm | 6.4.1.2 | HMPREF2087_RS04310 or HMPREF2087_RS03010 | -
Malonyl Coenzyme A-Acp Transacylase | acyl carrier protein + Malonyl-CoA <-> Coenzyme A + Malonyl-[acyl-carrier protein] | cytoplasm | 2.3.1.85 | HMPREF2087_RS04585 or HMPREF2087_RS04300 | -
Acetyl Coenzyme A Acp Transacylase | acyl carrier protein + Acetyl-CoA <-> Acetyl-ACP + Coenzyme A | cytoplasm | 2.3.1.38 | HMPREF2087_RS04300 | -

Genes: HMPREF2087_RS04310, HMPREF2087_RS03010, HMPREF2087_RS04300, HMPREF2087_RS04585